One subsystem of EMBL GEMs Bavariicoccus seileri DSM 19936, a genome-scale metabolic model of Bavariicoccus seileri DSM 19936: 14 reactions and 2 genes.
The model file names no subsystems; reactions are grouped by the subsystem or pathway that their identifiers have in BiGG, VMH, KEGG or MetaCyc, so a group may be only a fragment of its pathway.

1. 3-deoxy -D-manno-octulosonic -acid 8-phosphate synthase, EC 2.5.1.55
   D-Arabinose 5-phosphate + H2O + Phosphoenolpyruvate -> 3-Deoxy-D-manno-octulosonate 8-phosphate + Phosphate  (cytosol)

2. 3-deoxy-manno-octulosonate-8-phosphatase, EC 3.1.3.45
   H2O + 3-Deoxy-D-manno-octulosonate 8-phosphate -> 3-Deoxy-D-manno-2-octulosonate + Phosphate  (cytosol)

3. UDP-N-acetylglucosamine acyltransferase, EC 2.3.1.129
   (R)-3-Hydroxytetradecanoyl-[acyl-carrier protein] + UDP-N-acetyl-D-glucosamine <-> Acyl carrier protein + UDP-3-O-(3-hydroxytetradecanoyl)-N-acetylglucosamine  (cytosol)

4. UDP-3-O-acetylglucosamine deacetylase, EC 3.5.1.108
   H2O + UDP-3-O-(3-hydroxytetradecanoyl)-N-acetylglucosamine -> Acetate + UDP-3-O-(3-hydroxytetradecanoyl)-D-glucosamine  (cytosol)

5. UDP-3-O-(3-hydroxymyristoyl)glucosamine acyltransferase, EC 2.3.1.191
   (R)-3-Hydroxytetradecanoyl-[acyl-carrier protein] + UDP-3-O-(3-hydroxytetradecanoyl)-D-glucosamine -> Acyl carrier protein + H+ + UDP-2,3-bis(3-hydroxytetradecanoyl)glucosamine  (cytosol)

6. Lipid A disaccaride synthase, EC 2.4.1.182
   2,3-Bis(3-hydroxytetradecanoyl)-beta-D-glucosaminyl 1-phosphate + UDP-2,3-bis(3-hydroxytetradecanoyl)glucosamine -> H+ + Lipid A Disaccharide + UDP  (cytosol)

7. Tetraacyldisaccharide 4'kinase, EC 2.7.1.130
   ATP + Lipid A Disaccharide -> ADP + H+ + 2,3,2'3'-Tetrakis(beta-hydroxymyristoyl)-D-glucosaminyl-1,6-beta-D-glucosamine 1,4'-bisphosphate  (cytosol)

8. 3-deoxy-D-manno-octulosonic acid transferase, EC 2.4.99.12
   CMP-3-deoxy-D-manno-octulosonate + 2,3,2'3'-Tetrakis(beta-hydroxymyristoyl)-D-glucosaminyl-1,6-beta-D-glucosamine 1,4'-bisphosphate -> CMP + H+ + KDO-lipid IV(A)  (cytosol)

9. 3-deoxy-D-manno-octulosonic acid transferase, EC 2.4.99.13
   CMP-3-deoxy-D-manno-octulosonate + KDO-lipid IV(A) -> CMP + H+ + KDO(2)-lipid IV(A)  (cytosol)

10. Endotoxin Synthesis (palmitoleoyl ACP)
   Cis-hexadec-9-enoyl-[acyl-carrier protein] (n-C16:1) + KDO(2)-lipid IV(A) -> Acyl carrier protein + KDO(2)-lipid IV(A) with palmitoleoyl  (cytosol)

11. Endotoxin Synthesis (myristoyl transferase)
   KDO(2)-lipid IV(A) with palmitoleoyl + Myristoyl-ACP (n-C14:0ACP) -> Acyl carrier protein + Cold adapted KDO(2)-lipid (A)  (cytosol)

12. Lipid (cold) A transport via ABC system (periplasm)
   ATP [cytosol] + H2O [cytosol] + Cold adapted KDO(2)-lipid (A) [cytosol] -> ADP [cytosol] + H+ [cytosol] + Phosphate [cytosol] + Cold adapted KDO(2)-lipid (A) [periplasm]
   Genes: WP_022795378.1 or WP_022795810.1

13. Cold lipid A transport via vector (periplasm to extracellular)
   Cold adapted KDO(2)-lipid (A) [periplasm] -> Cold adapted KDO(2)-lipid (A) [extracellular space]

14. UDP-sugar hydrolase, EC 3.6.1.54
   H2O + UDP-2,3-bis(3-hydroxytetradecanoyl)glucosamine -> 2 H+ + 2,3-Bis(3-hydroxytetradecanoyl)-beta-D-glucosaminyl 1-phosphate + UMP  (cytosol)

Subsystem: Lipopolysaccharide Biosynthesis / Recycling